2211183.3 (emmamglass/ProbioticsAndWomensHealth): Pyrimidine metabolism
Organism: Evtepia gabavorous
61 reactions and 53 genes.
The model file names no subsystems; reactions are grouped by the subsystem or pathway that their identifiers have in BiGG, VMH, KEGG or MetaCyc, so a group may be only a fragment of its pathway.
Identifiers like cia:BEN51_06945 are KEGG genes, often of other species, which seem to stand in for this genome's matching genes.

1. OPRT (rxn38243_c), EC 2.4.2.10
   PPi + Orotidylic acid + H+ <=> PRPP + Orotate  (cytosol)
   Genes: cia:BEN51_06945 or acou:A5CBH24_14940

2. UMP diphosphorylase (rxn29942_c), EC 2.4.2.9
   Uracil + PRPP => PPi + H+ + UMP  (cytosol)
   Genes: fpla:A4U99_08585

3. Rxnqt-4150 (rxn31059_c), EC 3.1.3.5
   UMP + H2O => Uridine + Phosphate  (cytosol)
   Genes: paeh:H70357_09970 or obj:EIO64_03180 or far:ABE41_017395 or bana:BARAN1_0251 or lbw:C3V36_08875 or ova:OBV_26790 or swo:Swol_1594 or lys:LBYS11_07040 or pdh:B9T62_26490

4. ITP:uridine 5'-phosphotransferase (rxn00715_c), EC 2.7.1.48
   ITP + Uridine <=> IDP + H+ + UMP  (cytosol)
   Genes: ibu:IB211_02668c or ibu:IB211_00159c

5. ITP:cytidine 5'-phosphotransferase (rxn00707_c), EC 2.7.1.48
   ITP + Cytidine <=> CMP + H+ + IDP  (cytosol)
   Genes: ibu:IB211_02668c or ibu:IB211_00159c

6. dUTP:uridine 5'-phosphotransferase (rxn01679_c), EC 2.7.1.48
   dUTP + Uridine <=> H+ + UMP + dUDP  (cytosol)
   Genes: ibu:IB211_02668c or ibu:IB211_00159c

7. dGTP:uridine 5'-phosphotransferase (rxn01370_c), EC 2.7.1.48
   dGTP + Uridine <=> H+ + UMP + dGDP  (cytosol)
   Genes: ibu:IB211_02668c or ibu:IB211_00159c

8. GTP:uridine 5'-phosphotransferase (rxn38833_c), EC 2.7.1.48
   GTP + Uridine <=> GDP + H+ + UMP  (cytosol)
   Genes: ibu:IB211_02668c or ibu:IB211_00159c

9. UTP:uridine 5'-phosphotransferase (rxn00712_c), EC 2.7.1.48
   UTP + Uridine <=> UDP + H+ + UMP  (cytosol)
   Genes: ibu:IB211_02668c or ibu:IB211_00159c

10. dCTP:uridine 5'-phosphotransferase (rxn01674_c), EC 2.7.1.48
   Uridine + dCTP <=> H+ + UMP + dCDP  (cytosol)
   Genes: ibu:IB211_02668c or ibu:IB211_00159c

11. dTTP:uridine 5'-phosphotransferase (rxn01516_c), EC 2.7.1.48
   Uridine + TTP <=> H+ + UMP + dTDP  (cytosol)
   Genes: ibu:IB211_02668c or ibu:IB211_00159c

12. ATP:uridine 5'-phosphotransferase (rxn38831_c), EC 2.7.1.48
   ATP + Uridine <=> ADP + H+ + UMP  (cytosol)
   Genes: ibu:IB211_02668c or ibu:IB211_00159c

13. dATP:uridine 5'-phosphotransferase (rxn01129_c), EC 2.7.1.48
   dATP + Uridine <=> H+ + UMP + dADP  (cytosol)
   Genes: ibu:IB211_02668c or ibu:IB211_00159c

14. Ump Kinase (rxn32095_c), EC 2.7.4.14, 2.7.4.22, 2.7.4.4
   ATP + H+ + UMP <=> ADP + UDP  (cytosol)
   Genes: awo:Awo_c05220 or fpla:A4U99_08825 or fpla:A4U99_09085 or coo:CCU_26590 or anr:Ana3638_08375

15. dATP:cytidine 5'-phosphotransferase (rxn01128_c), EC 2.7.1.48
   dATP + Cytidine <=> CMP + H+ + dADP  (cytosol)
   Genes: ibu:IB211_02668c or ibu:IB211_00159c

16. dTTP:cytidine 5'-phosphotransferase (rxn01515_c), EC 2.7.1.48
   TTP + Cytidine <=> dTDP + CMP + H+  (cytosol)
   Genes: ibu:IB211_02668c or ibu:IB211_00159c

17. Thymidylate Kinase (rxn33672_c), EC 2.7.4.12, 2.7.4.13, 2.7.4.9
   ATP + H+ + dTMP <=> ADP + dTDP  (cytosol)
   Genes: fpla:A4U99_05685

18. 2'-Deoxycytidine diphosphate:oxidized-thioredoxin 2'-oxidoreductase (rxn30430_c), EC 1.17.4.1
   CDP + trdrd <=> dCDP + H2O + trdox  (cytosol)
   Genes: nga:Ngar_c00250

19. dCTP:cytidine 5'-phosphotransferase (rxn01705_c), EC 2.7.1.48
   dCTP + Cytidine <=> CMP + H+ + dCDP  (cytosol)
   Genes: ibu:IB211_02668c or ibu:IB211_00159c

20. Cytidylate Kinase (rxn28376_c), EC 2.7.4.14, 2.7.4.25
   ATP + H+ + dCMP <=> ADP + dCDP  (cytosol)
   Genes: awo:Awo_c05220 or fpla:A4U99_09085 or coo:CCU_26590 or anr:Ana3638_08375

21. Thioredoxin Reductase (Nadph) (rxn32758_c), EC 1.6.4.5, 1.8.1.9
   trdox + NADPH + H+ <=> trdrd + NADP  (cytosol)
   Genes: ibu:IB211_00101 or mye:AB431_13555

22. 2'-Deoxyuridine 5'-diphosphate:oxidized-thioredoxin (rxn30431_c), EC 1.17.4.1
   UDP + trdrd <=> dUDP + H2O + trdox  (cytosol)
   Genes: nga:Ngar_c00250

23. dUTP:cytidine 5'-phosphotransferase (rxn01706_c), EC 2.7.1.48
   dUTP + Cytidine <=> CMP + H+ + dUDP  (cytosol)
   Genes: ibu:IB211_02668c or ibu:IB211_00159c

24. ATP:dUMP phosphotransferase (rxn30447_c), EC 2.7.4.4, 2.7.4.9
   ATP + H+ + dUMP <=> ADP + dUDP  (cytosol)
   Genes: fpla:A4U99_05685

25. dGTP:cytidine 5'-phosphotransferase (rxn01510_c), EC 2.7.1.48
   dGTP + Cytidine <=> CMP + H+ + dGDP  (cytosol)
   Genes: ibu:IB211_02668c or ibu:IB211_00159c

26. Uridine:Phosphate Alpha-D-Ribosyltransferase (rxn01366_c), EC 2.4.2.2, 2.4.2.3
   Phosphate + Uridine <=> Uracil + Ribose 1-phosphate  (cytosol)
   Genes: ibu:IB211_01809c

27. deoxyuridine:orthophosphate 2-deoxy-D-ribosyltransferase (rxn01799_c), EC 2.4.2.1, 2.4.2.23, 2.4.2.3
   Phosphate + Deoxyuridine <=> Uracil + deoxyribose-1-phosphate  (cytosol)
   Genes: ibu:IB211_01809c or fpla:A4U99_16730 or ols:Olsu_1422

28. 5-ribosyluracil 5-phosphate synthetase (rxn30752_c), EC 3.2.-.-, 4.2.1.70
   Uracil + ribose-5-phosphate <=> Pseudouridine 5'-phosphate + H2O  (cytosol)
   Genes: obj:EIO64_12885

29. ATP:pseudouridine 5'-phosphotransferase (rxn02375_c), EC 2.7.1.83
   Pseudouridine + ATP <=> ADP + H+ + Pseudouridine 5'-phosphate  (cytosol)
   Genes: fpla:A4U99_14765

30. Cytidine Deaminase (rxn33463_c), EC 3.5.4.5
   H2O + H+ + Cytidine <=> NH3 + Uridine  (cytosol)
   Genes: dau:Daud_2046 or fpla:A4U99_06025

31. (S)-Dihydroorotate:Nad+ Oxidoreductase (rxn01361_c), EC 1.3.1.14, 1.3.3.2
   NAD + S-Dihydroorotate <=> NADH + H+ + Orotate  (cytosol)
   Genes: tsu:Tresu_2513 or cpro:CPRO_23590

32. 5'-Nucleotidase (Dcmp) (rxn29952_c), EC 3.1.3.-, 3.1.3.5
   dCMP + H2O => Deoxycytidine + Phosphate  (cytosol)
   Genes: paeh:H70357_09970 or obj:EIO64_03180 or far:ABE41_017395 or bana:BARAN1_0251 or lbw:C3V36_08875 or ova:OBV_26790 or pmq:PM3016_1606 or fpla:A4U99_02125 or swo:Swol_1594 or lys:LBYS11_07040 or pdh:B9T62_26490

33. Deoxycytidine aminohydrolase (rxn01800_c), EC 3.5.4.14, 3.5.4.5
   H2O + H+ + Deoxycytidine <=> NH3 + Deoxyuridine  (cytosol)
   Genes: dau:Daud_2046 or fpla:A4U99_06025

34. ATP:deoxyuridine 5'-phosphotransferase (rxn01518_c), EC 2.7.1.21
   ATP + Deoxyuridine <=> ADP + H+ + dUMP  (cytosol)
   Genes: cpro:CPRO_02250

35. 5'-Nucleotidase (Dump) (rxn29956_c), EC 3.1.3.5
   dUMP + H2O => Deoxyuridine + Phosphate  (cytosol)
   Genes: paeh:H70357_09970 or obj:EIO64_03180 or far:ABE41_017395 or bana:BARAN1_0251 or lbw:C3V36_08875 or ova:OBV_26790 or pmq:PM3016_1606 or fpla:A4U99_02125 or swo:Swol_1594 or lys:LBYS11_07040 or pdh:B9T62_26490

36. 5,10-Methylenetetrahydrofolate:dUMP C-methyltransferase (rxn32556_c), EC 2.1.1.45
   5-10-Methylenetetrahydrofolate + dUMP => Dihydrofolate + dTMP  (cytosol)
   Genes: fpla:A4U99_02150

37. 5'-nucleotidase (dTMP) (rxn29955_c), EC 3.1.3.35, 3.1.3.5
   dTMP + H2O => Thymidine + Phosphate  (cytosol)
   Genes: paeh:H70357_09970 or obj:EIO64_03180 or far:ABE41_017395 or bana:BARAN1_0251 or lbw:C3V36_08875 or ova:OBV_26790 or pmq:PM3016_1606 or fpla:A4U99_02125 or swo:Swol_1594 or lys:LBYS11_07040 or pdh:B9T62_26490

38. ATP:thymidine 5'-phosphotransferase (rxn01143_c), EC 2.7.1.21
   Thymidine + ATP <=> dTMP + ADP + H+  (cytosol)
   Genes: cpro:CPRO_02250

39. 2',3'-Cyclic UMP 3'-nucleotidohydrolase (rxn19341_c), EC 3.1.4.16
   2',3'-Cyclic UMP + H2O <=> 3'-UMP + H+  (cytosol)
   Genes: paeh:H70357_09970 or lbw:C3V36_08875 or pdh:B9T62_26490

40. 3'-nucleotidase (3'-UMP) (rxn17767_c), EC 3.1.3.6
   H2O + 3'-UMP => Phosphate + Uridine  (cytosol)
   Genes: paeh:H70357_09970 or lbw:C3V36_08875 or pdh:B9T62_26490

41. Cytidine-5'-Monophosphate Phosphohydrolase (rxn32982_c), EC 3.1.3.5, 3.1.3.91
   CMP + H2O => Cytidine + Phosphate  (cytosol)
   Genes: paeh:H70357_09970 or obj:EIO64_03180 or far:ABE41_017395 or bana:BARAN1_0251 or lbw:C3V36_08875 or ova:OBV_26790 or swo:Swol_1594 or lys:LBYS11_07040 or pdh:B9T62_26490

42. UTP:cytidine 5'-phosphotransferase (rxn00368_c), EC 2.7.1.48
   UTP + Cytidine <=> UDP + CMP + H+  (cytosol)
   Genes: ibu:IB211_02668c or ibu:IB211_00159c

43. ATP:cytidine 5'-phosphotransferase (rxn00365_c), EC 2.7.1.-, 2.7.1.213, 2.7.1.48
   ATP + Cytidine <=> ADP + CMP + H+  (cytosol)
   Genes: ibu:IB211_02668c or ibu:IB211_00159c

44. GTP:cytidine 5'-phosphotransferase (rxn00369_c), EC 2.7.1.-, 2.7.1.48
   GTP + Cytidine <=> GDP + CMP + H+  (cytosol)
   Genes: ibu:IB211_02668c or ibu:IB211_00159c

45. 2',3'-Cyclic CMP 3'-nucleotidohydrolase (rxn19340_c), EC 3.1.4.16
   2',3'-Cyclic CMP + H2O <=> 3'-CMP + H+  (cytosol)
   Genes: paeh:H70357_09970 or lbw:C3V36_08875 or pdh:B9T62_26490

46. 3'-nucleotidase (3'-cMP) (rxn17766_c), EC 3.1.3.6
   H2O + 3'-CMP => Phosphate + Cytidine  (cytosol)
   Genes: paeh:H70357_09970 or lbw:C3V36_08875 or pdh:B9T62_26490

47. Ctp Diphosphohydrolase (Diphosphate-Forming) (rxn00367_c), EC 3.6.1.-, 3.6.1.65, 3.6.1.8
   CTP + H2O => PPi + CMP + 2 H+  (cytosol)
   Genes: roo:G5S37_30000

48. Udpglucose Pyrophosphohydrolase (rxn29978_c), EC 3.6.1.45, 3.6.1.8, 3.6.1.9
   UDP-glucose + H2O => 2 H+ + Glucose-1-phosphate + UMP  (cytosol)
   Genes: roo:G5S37_30000

49. Beta-ureidopropionase (rxn33392_c), EC 3.5.1.6
   3-Ureidopropanoate + H2O + 2 H+ => CO2 + NH3 + beta-Alanine  (cytosol)
   Genes: rge:RGE_10000 or bbrs:BS27_0396

50. 3-Ureidoisobutyrate amidohydrolase (rxn15490_c), EC 3.5.1.6
   3-Ureidoisobutyrate + H2O + 2 H+ => CO2 + NH3 + L-3-Amino-isobutyrate  (cytosol)
   Genes: rge:RGE_10000 or bbrs:BS27_0396

51. Cytidylate Kinase (rxn27766_c), EC 2.7.4.14, 2.7.4.25
   ATP + CMP + H+ <=> ADP + CDP  (cytosol)
   Genes: awo:Awo_c05220 or fpla:A4U99_09085 or coo:CCU_26590 or anr:Ana3638_08375

52. 5-Methylcytosine aminohydrolase (rxn01025_c), EC 3.5.4.1
   5-Methylcytosine + H2O + H+ <=> Thymine + NH3  (cytosol)
   Genes: loki:Lokiarch_40350

53. Cytosine aminohydrolase (rxn00717_c), EC 3.5.4.1
   Cytosine + H2O + H+ => NH3 + Uracil  (cytosol)
   Genes: loki:Lokiarch_40350

54. ODCase (rxn38244_c), EC 4.1.1.23
   H+ + Orotidylic acid => CO2 + UMP  (cytosol)
   Genes: rho:RHOM_14755

55. CARBPSYN-RXN (rxn38060_c), EC 6.3.5.5
   H2O + 2 ATP + L-Glutamine + H2CO3 => 2 ADP + Phosphate + L-Glutamate + 2 H+ + Carbamoylphosphate  (cytosol)
   Genes: gwc:GWCH70_3255 or bpb:bpr_I2540 or obj:EIO64_09870 or haxi:HAALTHF_04080n or obj:EIO64_09875

56. ASPCARBTRANS-RXN (rxn35448_c), EC 2.1.3.2
   Carbamoylphosphate + L-Aspartate => Phosphate + H+ + N-Carbamoyl-L-aspartate  (cytosol)
   Genes: cpro:CPRO_23620 or cpro:CPRO_23630

57. Dihydroorotase (rxn35449_c), EC 3.5.2.3
   N-Carbamoyl-L-aspartate + H+ <=> S-Dihydroorotate + H2O  (cytosol)
   Genes: cpro:CPRO_23560

58. CTP aminohydrolase (rxn00407_c), EC 3.5.4.13
   H2O + CTP + H+ <=> NH3 + UTP  (cytosol)
   Genes: cthd:CDO33_18100

59. Uridine triphosphate pyrophosphohydrolase (rxn00463_c), EC 3.6.1.19, 3.6.1.8
   H2O + UTP => PPi + 2 H+ + UMP  (cytosol)
   Genes: roo:G5S37_30000

60. Dctp Deaminase (rxn32567_c), EC 3.5.4.13
   H2O + H+ + dCTP <=> NH3 + dUTP  (cytosol)
   Genes: cthd:CDO33_18100

61. Dutp Pyrophosphatase (rxn32257_c), EC 3.6.1.19, 3.6.1.23
   H2O + dUTP => PPi + 2 H+ + dUMP  (cytosol)
   Genes: ave:Arcve_0813 or fpla:A4U99_12760 or cst:CLOST_0588